# Cationic antimicrobial peptide (CAMP) resistance - Rhodococcus opacus PD630
KEGG pathway roa01503
Organism: Rhodococcus opacus PD630 (Prokaryotes > Bacteria > Actinomycetota > Rhodococcus)
Projected from a reference pathway through KEGG orthologs, so not all of it need apply to this organism.
Class: Human Diseases > Drug resistance: antimicrobial

[Interactions and regulation (reference wiring, genes placed by orthology)]
  Pd630_LPD00499 [lpxA] activates KDO2-lipid A.

[Genes]
  Pd630_LPD02180: Uncharacterized protein YqiI [K01448; EC 3.5.1.28]
  Pd630_LPD08043: putative cell wall amidase LytH [K01448; EC 3.5.1.28]
  Pd630_LPD02617: Protease do [K04771; EC 3.4.21.107]
  Pd630_LPD00025: putative peptidyl-prolyl cis-trans isomerase
  Pd630_LPD00499: Acyl-[acyl-carrier-protein]--UDP-N-acetylglucosamine O-acyltransferase [K00677; EC 2.3.1.129]
